Phenazine biosynthesis - Gemmobacter fulvus
KEGG pathway gfu00405
Organism: Gemmobacter fulvus (Prokaryotes > Bacteria > Alphaproteobacteria > Gemmobacter)
Derived from the reference map by orthology, which does not show that the pathway is active here.
Class: Metabolism > Biosynthesis of other secondary metabolites

[Reactions]
* (5S,6S)-6-Amino-5-hydroxycyclohexa-1,3-diene-1-carboxylate <=> (1R,6S)-6-Amino-5-oxocyclohex-2-ene-1-carboxylate (R09707, EC 5.3.3.17). Catalysed by trans-2,3-dihydro-3-hydroxyanthranilate isomerase: KM031_04085.
* Chorismate => Anthranilate. Chorismate + L-Glutamine <=> Anthranilate + Pyruvate + L-Glutamate (R00986, EC 4.1.3.27). Catalysed by anthranilate synthase component I: KM031_04370; anthranilate synthase component II: KM031_14465.
